# Protein homeostasis > ubiquitin-proteasome system > ubiquitin-fold protein conjugation > ubiquitin conjugation (ubiquitylation) > ubiquitin-ligase E3 activities > RING-domain E3 ligase activities > E3 ubiquitin ligase (SNIPER)

Organism: Glycine max
Source: MapMan bin assignment (PLAZA 5.0)

Genes assigned to this bin (2):
- Glyma.02G108300
- LOC100819587 (E3 ubiquitin-protein ligase MPSR1)

Identifier: 19.2.2.1.4.3.9
Parent bin: Protein homeostasis > ubiquitin-proteasome system > ubiquitin-fold protein conjugation > ubiquitin conjugation (ubiquitylation) > ubiquitin-ligase E3 activities > RING-domain E3 ligase activities
